Alanine and Aspartate Metabolism in Fluviicola taffensis DSM 16823
Subsystem of EMBL GEMs Fluviicola taffensis DSM 16823, a genome-scale metabolic model of Fluviicola taffensis DSM 16823. It holds 6 reactions and 8 genes.
The model file names no subsystems; reactions are grouped by the subsystem or pathway that their identifiers have in BiGG, VMH, KEGG or MetaCyc, so a group may be only a fragment of its pathway.

reaction | equation | compartment | EC | gene rule | PMID
Alanine racemase | L-Alanine ⇌ D-Alanine | cytosol | 5.1.1.1 | WP_013685917.1 | -
L-alanine transaminase | 2-Oxoglutarate + L-Alanine ⇌ L-Glutamate + Pyruvate | cytosol | 2.6.1.2 | WP_013688653.1 | -
Aspartate transaminase | 2-Oxoglutarate + L-Aspartate ⇌ L-Glutamate + Oxaloacetate | cytosol | 2.6.1.1 | WP_013686382.1 or WP_013687118.1 or WP_013688653.1 | -
L-asparaginase | L-Asparagine + H2O → L-Aspartate + Ammonium | periplasm | 3.5.1.38 | WP_013686473.1 | -
L-asparaginase | L-Asparagine + H2O → L-Aspartate + Ammonium | cytosol | 3.5.1.38 | WP_013686473.1 or WP_013688150.1 | -
Asparagine synthase (glutamine-hydrolysing) | L-Aspartate + ATP + L-Glutamine + H2O → AMP + L-Asparagine + L-Glutamate + H+ + Diphosphate | cytosol | 6.3.5.4 | WP_013685500.1 or WP_013685512.1 | -